L-serine biosynthesis in Lentithecium fluviatile CBS 122367

Class: Amino-acid biosynthesis. Proteins placed by automatic annotation (unreviewed entries).

Sub-pathway: L-serine from 3-phospho-D-glycerate
Step 1 of 3: phosphoglycerate dehydrogenase (EC 1.1.1.95). Genes: K458DRAFT_424907 (A0A6G1IDQ6), K458DRAFT_421712 (A0A6G1IPJ8)
  (2R)-3-phosphoglycerate + NAD(+) = 3-phosphooxypyruvate + NADH + H(+) [RHEA:12641]
Step 2 of 3: phosphoserine transaminase (EC 2.6.1.52). Genes: K458DRAFT_414270 (A0A6G1JEF8)
  O-phospho-L-serine + 2-oxoglutarate = 3-phosphooxypyruvate + L-glutamate [RHEA:14329]
  4-(phosphooxy)-L-threonine + 2-oxoglutarate = (R)-3-hydroxy-2-oxo-4-phosphooxybutanoate + L-glutamate [RHEA:16573]

Not placed at a step:
Other members. Genes: K458DRAFT_298625 (A0A6G1J658)
